UDP-alpha-D-xylose biosynthesis in Achromobacter insolitus

Class: Nucleotide-sugar biosynthesis. Proteins placed by automatic annotation (unreviewed entries).

Other members. Genes: galE1 (LMG6000_03513, A0A6S7FBM9)
